Organism: Populus trichocarpa
Source: PlantGSEA

Genes (2):
Potri.001G264900, Potri.009G059900

Gene list: KEGG_TRNA-DIHYDROURIDINE_SYNTHASE_A
tRNA-dihydrouridine synthase A
